CMP-3-deoxy-D-manno-octulosonate biosynthesis in Bizionia argentinensis JUB59

Class: Nucleotide-sugar biosynthesis. Proteins placed by automatic annotation (unreviewed entries).

Sub-pathway: CMP-3-deoxy-D-manno-octulosonate from 3-deoxy-D-manno-octulosonate and CTP
Step 1 of 1: 3-deoxy-manno-octulosonate cytidylyltransferase (EC 2.7.7.38). Genes: kdsB (BZARG_2658, G2EHP5)
  3-deoxy-alpha-D-manno-oct-2-ulosonate + CTP = CMP-3-deoxy-beta-D-manno-octulosonate + diphosphate [RHEA:23448]
